Protoporphyrin-IX biosynthesis in Streptomyces diastatochromogenes

Class: Porphyrin-containing compound metabolism. Proteins placed by automatic annotation (unreviewed entries).

Sub-pathway: 5-aminolevulinate from L-glutamyl-tRNA(Glu)
Step 1 of 2: glutamyl-tRNA reductase (EC 1.2.1.70). Genes: hemA (BEK98_08130, A0A233ST34)
  (S)-4-amino-5-oxopentanoate + tRNA(Glu) + NADP(+) = L-glutamyl-tRNA(Glu) + NADPH + H(+) [RHEA:12344]
Step 2 of 2: glutamate-1-semialdehyde 2,1-aminomutase (EC 5.4.3.8). Genes: hemL (BEK98_07790, A0A233SSV4)
  (S)-4-amino-5-oxopentanoate = 5-aminolevulinate [RHEA:14265]

Sub-pathway: coproporphyrinogen-III from 5-aminolevulinate
Step 1 of 4: porphobilinogen synthase (EC 4.2.1.24). Genes: BEK98_08110 (A0A233ST17)
  2 5-aminolevulinate = porphobilinogen + 2 H2O + H(+) [RHEA:24064]
Step 4 of 4: uroporphyrinogen decarboxylase (EC 4.1.1.37). Genes: hemE (BEK98_42425, A0A233RXJ6)
  uroporphyrinogen III + 4 H(+) = coproporphyrinogen III + 4 CO2 [RHEA:19865]
